Adenosylcobalamin biosynthesis in Mycolicibacterium moriokaense

Class: Cofactor biosynthesis. Proteins placed by automatic annotation (unreviewed entries).

Sub-pathway: cob(II)yrinate a,c-diamide from precorrin-2 (aerobic route)
Step 9 of 10: hydrogenobyrinic acid a,c-diamide synthase (glutamine-hydrolyzing) (EC 6.3.5.9). Genes: cobB (C8E89_102217, A0A318HRU6)
  hydrogenobyrinate + 2 L-glutamine + 2 ATP + 2 H2O = hydrogenobyrinate a,c-diamide + 2 L-glutamate + 2 ADP + 2 phosphate + 2 H(+) [RHEA:12544]

Sub-pathway: adenosylcobalamin from cob(II)yrinate a,c-diamide
Step 2 of 7: corrinoid adenosyltransferase (EC 2.5.1.17). Genes: C8E89_1092 (A0A318HMM2)
  2 cob(II)yrinate a,c diamide + reduced [electron-transfer flavoprotein] + 2 ATP = 2 adenosylcob(III)yrinate a,c-diamide + 2 triphosphate + oxidized [electron-transfer flavoprotein] + 3 H(+) [RHEA:11528]
  2 cob(II)alamin + reduced [electron-transfer flavoprotein] + 2 ATP = 2 adenosylcob(III)alamin + 2 triphosphate + oxidized [electron-transfer flavoprotein] + 3 H(+) [RHEA:28671]
Step 5 of 7: adenosylcobinamide-phosphate guanylyltransferase (EC 2.7.7.62); adenosylcobinamide kinase (EC 2.7.1.156). Genes: C8E89_108210 (A0A318HK79)
  adenosylcob(III)inamide phosphate + GTP + H(+) = adenosylcob(III)inamide-GDP + diphosphate [RHEA:22712]
  adenosylcob(III)inamide + GTP = adenosylcob(III)inamide phosphate + GDP + H(+) [RHEA:15765]
  adenosylcob(III)inamide + ATP = adenosylcob(III)inamide phosphate + ADP + H(+) [RHEA:15769]
Step 7 of 7: adenosylcobinamide-GDP ribazoletransferase (EC 2.7.8.26). Genes: cobS (C8E89_108212, A0A318HGM9)
  alpha-ribazole 5'-phosphate + adenosylcob(III)inamide-GDP = adenosylcob(III)alamin 5'-phosphate + GMP + H(+) [RHEA:23560]
  alpha-ribazole + adenosylcob(III)inamide-GDP = adenosylcob(III)alamin + GMP + H(+) [RHEA:16049]

Not placed at a step:
Other members. Genes: C8E89_10860 (A0A318HG82), C8E89_10864 (A0A318HGC5), C8E89_10861 (A0A318HGG6), C8E89_10865 (A0A318HGI5), cobD (C8E89_10439, A0A318HIJ6), cobQ (C8E89_102247, A0A318HRY1), C8E89_10863 (A0A318HTH4)
